Clusters of the STRING functional association network
Organism: Cavia porcellus
Each line gives the genes, then the name.

ZBTB44, NBEAL1, CYP20A1, Sertad4, ICA1L, PTPN4 -> Mixed, incl. PTPN3/4, FERM domain C-lobe, and Islet cell autoantigen 1/Ica1-like
RO60, TRIM3, Dusp21, TRIM55, Smim1, LOC100716887, TRIM17, TRIM71, TRAT1, TRIM29, Trim59, OSTF1, TRIM66, H0VF19_CAVPO, FAM184A, LIMCH1, TRIM44, TRIM42, TRIM21, TRIM8, Trim58, MID2, TRIM41, LOC100727489, LOC100722218, KLHL33, ZNF362, TRIM69, LOC100720319, C2CD4C, TRIM35, TRIM56, TRIM7, PNRC1, ENSCPOP00000023867, TRIM11, LOC100714297, OR51E1, TRIM62, TRIM32, DDX41, DUSP18, TRIM39, TMEM139, ZNF445, LOC100715212, DUSP14, RNF141, UBTD1, ICOS -> Mixed, incl. B-box-type zinc finger, and Atypical dual specificity phosphatase, subfamily B
RO60, TRIM3, TRIM55, Smim1, TRIM17, TRIM71, TRAT1, TRIM29, Trim59, TRIM66, FAM184A, LIMCH1, TRIM44, TRIM42, TRIM21, TRIM8, Trim58, TRIM41, LOC100727489, LOC100722218, KLHL33, ZNF362, TRIM69, LOC100720319, C2CD4C, TRIM35, TRIM56, TRIM7, PNRC1, ENSCPOP00000023867, TRIM11, LOC100714297, TRIM62, TRIM32, DDX41, TRIM39, TMEM139, ZNF445, LOC100715212, UBTD1, ICOS -> B-box-type zinc finger, and SPRY-associated
RO60, TRIM3, TRIM17, TRIM71, TRAT1, TRIM29, TRIM66, FAM184A, TRIM44, TRIM42, TRIM21, TRIM8, Trim58, TRIM41, LOC100727489, LOC100722218, ZNF362, TRIM69, LOC100720319, C2CD4C, TRIM56, TRIM7, TRIM11, LOC100714297, TRIM62, TRIM32, DDX41, TRIM39, TMEM139, LOC100715212, UBTD1, ICOS -> B-box-type zinc finger, and SPRY-associated
RO60, TRIM3, TRIM17, TRAT1, TRIM29, TRIM66, TRIM44, TRIM21, TRIM8, Trim58, TRIM41, LOC100727489, LOC100722218, TRIM56, TRIM7, TRIM11, LOC100714297, TRIM32, DDX41, TRIM39, TMEM139, LOC100715212, UBTD1, ICOS -> B-box-type zinc finger, and TROVE domain
RO60, TRIM3, TRAT1, TRIM29, TRIM66, TRIM44, TRIM21, TRIM8, Trim58, TRIM41, LOC100727489, TRIM56, TRIM7, TRIM11, LOC100714297, TRIM32, DDX41, LOC100715212, ICOS -> B-box-type zinc finger, and TROVE domain
RO60, TRAT1, TRIM29, TRIM21, Trim58, TRIM41, TRIM56, TRIM7, TRIM32, DDX41, LOC100715212, ICOS -> Mixed, incl. Regulation of innate immune responses to cytosolic DNA, and TROVE domain
TRAT1, TRIM29, TRIM41, TRIM56, TRIM7, TRIM32, ICOS -> Mixed, incl. TRIM45/56/19, and Actin modification
RO60, TRIM21, Trim58, DDX41, LOC100715212 -> Mixed, incl. TROVE domain, and Negative regulation of protein deubiquitination
TRIM3, TRIM66, TRIM44, TRIM8, TRIM11 -> Negative regulation of viral transcription, and Regulation of protein K48-linked ubiquitination
TRIM17, LOC100722218, TRIM39, TMEM139, UBTD1 -> Ubiquitin-binding domain, and SPRY-associated
CFLAR, MAP3K9, MAP3K21, MLKL, ZBP1, FADD, PIDD1, CASP10, RIPK3, CASP2, CASP8, FAS, TNFSF10, Faslg -> Regulation by c-FLIP, and Execution phase of necroptosis
TRIM55, Trim59, LIMCH1, KLHL33, PNRC1, ENSCPOP00000023867, ZNF445 -> Mixed, incl. B-box zinc finger, and Myosin head/neck binding
Dusp21, LOC100716887, OSTF1, DUSP18, RNF141 -> Atypical dual specificity phosphatase, subfamily B, and HAD-hyrolase-like
CFLAR, FADD, CASP10, CASP8, FAS, TNFSF10, Faslg -> TRAIL  signaling, and Inflammatory cell apoptotic process
HOOK1, HOOK3, FAM160B2, FAM160A1, Aktip, FAM160B1, SERPINE3, HOOK2, FAM124A, FAM167B, HMBOX1, FAM160A2, CCDC157 -> FHF complex, and Retinoic acid induced 16-like protein
HOOK1, HOOK3, Aktip, HOOK2, FAM160A2 -> FHF complex
FAM160B1, SERPINE3, FAM124A, FAM167B, CCDC157 -> Mixed, incl. FAM124 domain, and FAM167
DBR1, IMPG1, PODN, CWF19L1, GPATCH11, Dnajc17, NAV3, ANKRD9, NCDN, ADGRD2, IBTK, ENSCPOP00000023843, ENSCPOP00000027791, MGP, NAV1 -> Mixed, incl. DNAJC17, RNA recognition motif, and RNA lariat debranching enzyme activator activity
IMPG1, PODN, NAV3, NCDN, ADGRD2, MGP -> Mixed, incl. Gamma-carboxyglutamic acid, and Interphotoreceptor matrix proteoglycan
DBR1, CWF19L1, GPATCH11, Dnajc17, ANKRD9, IBTK, ENSCPOP00000023843 -> Mixed, incl. DNAJC17, RNA recognition motif, and RNA lariat debranching enzyme activator activity
FLII, CDC42SE1, NXNL2, NUAK1, G0S2, COL26A1, STUM, LRRFIP2, BNIPL, UACA -> Mixed, incl. LRRFIP family, and CRAL/TRIO domain
FLII, NUAK1, LRRFIP2, BNIPL, UACA -> Mixed, incl. LRRFIP family, and CRAL/TRIO domain
ATG4B, TECPR2, ATG14, ATG4C, RUBCN, Ulk3, PIK3C3, ATG9B, WIPI2, ATG3, GABARAPL1, ATG2B, PIK3R4, ATG2A, ULK2, UVRAG, ATG4D, ILRUN, PDIK1L, EPG5, ATG5, WIPI1, VMP1, ATG101, H0VUM6_CAVPO, Phf23, RB1CC1, H0W276_CAVPO, CTDSPL2, Atg9a, ATG16L2, NBR1, ATG12, MAP1LC3A, STK35, TMEM208, SQSTM1, TP53INP2, ATG7, Map1lc3b, ATG4A, SPG21, TMEM41B, ATG10, XKR8, GABARAPL2, ULK1, AMBRA1, ATG13, ENSCPOP00000030352, NRBF2, Wdr45, BECN1 -> Autophagy - other, and Phagophore assembly site
ATG4B, ATG14, ATG4C, RUBCN, Ulk3, PIK3C3, ATG9B, WIPI2, ATG3, GABARAPL1, ATG2B, PIK3R4, ATG2A, ULK2, UVRAG, ATG4D, ILRUN, PDIK1L, ATG5, WIPI1, ATG101, H0VUM6_CAVPO, Phf23, RB1CC1, H0W276_CAVPO, CTDSPL2, Atg9a, ATG16L2, NBR1, ATG12, MAP1LC3A, STK35, TMEM208, SQSTM1, ATG7, Map1lc3b, ATG4A, ATG10, GABARAPL2, ULK1, AMBRA1, ATG13, ENSCPOP00000030352, NRBF2, BECN1 -> Autophagy - other, and Mitophagy
ATG4B, ATG14, ATG4C, RUBCN, Ulk3, PIK3C3, WIPI2, ATG3, GABARAPL1, ATG2B, PIK3R4, ATG2A, ULK2, UVRAG, ATG4D, ATG5, WIPI1, ATG101, Phf23, RB1CC1, H0W276_CAVPO, Atg9a, ATG16L2, NBR1, ATG12, MAP1LC3A, STK35, SQSTM1, ATG7, Map1lc3b, ATG4A, ATG10, GABARAPL2, ULK1, AMBRA1, ATG13, NRBF2, BECN1 -> Autophagy - other, and Mitophagy
ATG4B, ATG4C, Ulk3, WIPI2, ATG3, GABARAPL1, ATG2B, ATG2A, ATG4D, ATG5, WIPI1, Phf23, H0W276_CAVPO, Atg9a, ATG16L2, NBR1, ATG12, MAP1LC3A, STK35, SQSTM1, ATG7, Map1lc3b, ATG4A, ATG10, GABARAPL2 -> Autophagy, and Phagophore assembly site
ATG4B, ATG4C, ATG3, GABARAPL1, ATG4D, ATG5, Phf23, NBR1, ATG12, MAP1LC3A, SQSTM1, ATG7, Map1lc3b, ATG4A, ATG10, GABARAPL2 -> Autophagy
ATG4B, ATG4C, ATG3, GABARAPL1, ATG4D, ATG5, Phf23, ATG12, ATG7, ATG4A, GABARAPL2 -> Autophagy
ATG3, GABARAPL1, ATG5, ATG12, ATG7 -> C-terminal protein lipidation, and Atg12 transferase activity
Ulk3, ATG2B, ATG2A, WIPI1, Atg9a -> Autophagy-related protein 2, and Autophagy-related protein 9
ATG14, RUBCN, PIK3C3, PIK3R4, ULK2, UVRAG, ATG101, RB1CC1, ULK1, AMBRA1, ATG13, NRBF2, BECN1 -> Phosphatidylinositol 3-kinase complex, class III, and Piecemeal microautophagy of the nucleus
ATG14, ULK2, ATG101, RB1CC1, ULK1, ATG13, NRBF2 -> Piecemeal microautophagy of the nucleus, and Phosphatidylinositol 3-kinase complex, class III
RUBCN, PIK3C3, PIK3R4, UVRAG, BECN1 -> Phosphatidylinositol 3-kinase complex, class III, type I, and UV radiation resistance protein/autophagy-related protein 14
TAX1BP1, LGALS8, CALCOCO2, LRSAM1, AZI2 -> Calcium binding and coiled-coil domain (CALCOCO1) like, and Dendritic cell proliferation
C16orf70, FHAD1, LOC100735171, WDR45B, BCAS3 -> Mixed, incl. PHAF1/Protein broad-minded, and Acetyltransferase activator activity
BCL2L13, PPID, Ckmt1a, SLC25A31, CKMT2, TBC1D15, TBC1D17, SLC25A4, PRKN, GATM, SLC25A5, VDAC3, USP30, PPIF, DNM1L, FUNDC2, PINK1, H0VXJ2_CAVPO, TSPO2, CKM, LOC100730982, FIS1, CLDN15, FKBP8, ASB9, PTRH2, GAMT, ENSCPOP00000023749, TSPO, MFN1, ENSCPOP00000025880, VDAC2, TRAK1, MARCHF5, CFAP70, MUL1, Vdac1, ENSCPOP00000029147, MTFP1, UCP3, PGAM5, MIEF2, RHOT1, CKB, MFN2 -> Mixed, incl. Mitochondrial permeability transition pore complex, and Intrinsic component of mitochondrial outer membrane
BCL2L13, TBC1D15, TBC1D17, PRKN, USP30, DNM1L, FUNDC2, PINK1, LOC100730982, FIS1, CLDN15, FKBP8, PTRH2, MFN1, ENSCPOP00000025880, TRAK1, MARCHF5, CFAP70, MUL1, MTFP1, UCP3, PGAM5, MIEF2, RHOT1, MFN2 -> Mixed, incl. Intrinsic component of mitochondrial outer membrane, and Positive regulation of mitochondrial fission
TBC1D15, TBC1D17, PRKN, DNM1L, PINK1, LOC100730982, FIS1, CLDN15, MFN1, ENSCPOP00000025880, TRAK1, MARCHF5, CFAP70, MTFP1, UCP3, PGAM5, MIEF2, RHOT1, MFN2 -> Mixed, incl. Miro GTPase Cycle, and Positive regulation of mitochondrial fission
PRKN, DNM1L, PINK1, LOC100730982, CLDN15, MFN1, ENSCPOP00000025880, TRAK1, MARCHF5, CFAP70, PGAM5, MIEF2, RHOT1, MFN2 -> Mixed, incl. Miro GTPase Cycle, and Dynamin family protein polymerization involved in membrane fission
